Tryptophan metabolism - Plasmodium knowlesi
KEGG pathway pkn00380
Organism: Plasmodium knowlesi (Eukaryotes > Protists > Alveolates > Apicomplexans)
Derived from the reference map by orthology, which does not show that the pathway is active here.
Class: Metabolism > Amino acid metabolism

## Reactions
* 2-Oxoadipate => Glutaryl-CoA. 2-Oxoadipate + CoA + NAD+ <=> Glutaryl-CoA + CO2 + NADH + H+ (R01933, EC 1.2.1.-). Catalysed by dihydrolipoyl dehydrogenase: PKNH_0504500 (7319567), PKNH_1451700 (7323183); 2-oxoglutarate dehydrogenase E2 component (dihydrolipoamide succinyltransferase): PKNH_1421400 (7323448).
* Acetoacetyl-CoA => Acetyl-CoA. 2 Acetyl-CoA <=> CoA + Acetoacetyl-CoA (R00238, EC 2.3.1.9). Catalysed by acetyl-CoA C-acetyltransferase: PKNH_1231200 (7322406).
